Organism: Ileibacterium valens. Proteins placed by automatic annotation (unreviewed entries).

Sub-pathway: sirohydrochlorin from precorrin-2
Step 1 of 1: precorrin-2 dehydrogenase (EC 1.3.1.76). Genes: BO222_07270 (A0A1U7NFM5)
  precorrin-2 + NAD(+) = sirohydrochlorin + NADH + 2 H(+) [RHEA:15613]

Pathway: siroheme biosynthesis (porphyrin-containing compound metabolism) in Ileibacterium valens.
